bipolar disorder pathway
Ictidomys tridecemlineatus, Rat Genome Database Pathway Ontology annotations

As categorized by the DSM-IV, bipolar disorder is a form of mood disorder characterized by a variation of mood between a phase of manic or hypomanic elation, hyperactivity and hyper imagination, and a depressive phase of inhibition, slowness to conceive ideas and move, and anxiety or sadness. Together these form what is commonly known as manic depression. Manic depression, with its two principal sub-types, bipolar disorder and major depression, was first clinically described near the end of the 19th century by psychiatrist Emil Kraepelin, who published his account of the disease in his Textbook of Psychiatry. DSM-IV is the Diagnostic and Statistical Manual of Mental Disorders, published by the American Psychiatric Association, is the handbook used most often in diagnosing mental disorders in the United States and other countries.

Identifier: PW:0000242
Parent terms: is a neuropsychiatric disease pathway
Evidence codes: ISO sequence orthology

Genes annotated directly (1):
- Sstr5 (somatostatin receptor 5): ISO PMID:12192619
